A KEGG organism pathway
Organism: Rhipicephalus sanguineus (brown dog tick) (Eukaryotes > Animals > other Arthropods > Chelicerates)
The steps and any description are KEGG's general ones. This genome's genes are matched to them by orthology.

[Genes]
  119374961: N-acetylated-alpha-linked acidic dipeptidase 2-like isoform X2 [K14592; EC 3.4.17.21]
  119387156: proton-coupled folate transporter-like [K14613]
  119387158: proton-coupled folate transporter [K14613]
  119404951: multidrug resistance protein MdtG isoform X1 [K14613]
  119404956: proton-coupled folate transporter isoform X1 [K14613]
  119405918: proton-coupled folate transporter-like [K14613]
  119376455: LOW QUALITY PROTEIN: 5-formyltetrahydrofolate cyclo-ligase-like [K01934; EC 6.3.3.2]
  119377050: 5-formyltetrahydrofolate cyclo-ligase [K01934; EC 6.3.3.2]
  pug (119401378): C-1-tetrahydrofolate synthase, cytoplasmic [K00288; EC 1.5.1.5, 3.5.4.9, 6.3.4.3]
  MRP (119401691): multidrug resistance-associated protein 1 [K05667]
  119401986: multidrug resistance-associated protein 1 [K05667]
  119402432: ATP-binding cassette sub-family C member 3 [K05667]
  119406417: ATP-binding cassette sub-family C member 3-like [K05667]
  119407063: ATP-binding cassette sub-family C member 3 [K05667]
  119407065: ATP-binding cassette sub-family C member 3-like isoform X1 [K05667]
  119389866: ATP-binding cassette sub-family C member 5 isoform X1 [K05668]
  119374305: ATP-binding cassette sub-family C member 2 [K05665; EC 7.6.2.3]
  119374881: ATP-binding cassette sub-family C member 3 [K05665; EC 7.6.2.3]
  119382421: multidrug resistance-associated protein 1 [K05665; EC 7.6.2.3]
  119399230: ATP-binding cassette sub-family C member 2 [K05665; EC 7.6.2.3]
  119405116: multidrug resistance-associated protein 1 [K05665; EC 7.6.2.3]
  119406350: multidrug resistance-associated protein 1 [K05665; EC 7.6.2.3]
  119406721: ATP-binding cassette sub-family C member 2 [K05665; EC 7.6.2.3]
  119406727: ATP-binding cassette sub-family C member 3-like [K05665; EC 7.6.2.3]
  119372350: ATP-binding cassette sub-family C member 2-like [K05666]
  119372355: ATP-binding cassette sub-family C member 2-like [K05666]
  119372356: ATP-binding cassette sub-family C member 2 [K05666]
  119372544: ATP-binding cassette sub-family C member 3 [K05666]
  119375611: ATP-binding cassette sub-family C member 3 [K05666]
  119406521: ATP-binding cassette sub-family C member 2-like [K05666]
  119406551: ATP-binding cassette sub-family C member 4 [K05666]
  119389809: uncharacterized protein LOC119389809 isoform X3 [K05681]
  119399774: folylpolyglutamate synthase, mitochondrial isoform X1 [K01930; EC 6.3.2.17]
  Dhfr (119399853): dihydrofolate reductase [K00287; EC 1.5.1.3]
  119393752: serine hydroxymethyltransferase, mitochondrial [K00600; EC 2.1.2.1]
  Shmt (119399944): serine hydroxymethyltransferase isoform X1 [K00600; EC 2.1.2.1]
  119396056: thymidylate synthase isoform X1 [K00560; EC 2.1.1.45]
  119386408: ATP-binding cassette subfamily C member 4 isoform X1 [K05673]
  119387781: folate receptor gamma [K13649]
  119385898: solute carrier family 22 member 6 [K08203]
  119391738: solute carrier family 22 member 6 [K08203]
  119401479: uncharacterized protein LOC119401479 isoform X1 [K08203]
  119402280: solute carrier family 22 member 6-B isoform X1 [K08203]
  119385570: solute carrier family 22 member 7 [K08205]
  119390852: organic cation transporter protein [K08205]
  119401612: solute carrier family 22 member 8 [K08205]
  119403244: solute carrier family 22 member 8 [K08205]
  119387357: betaine--homocysteine S-methyltransferase 1 isoform X1 [K00544; EC 2.1.1.5]
  119387358: betaine--homocysteine S-methyltransferase 1 isoform X1 [K00544; EC 2.1.1.5]
  119386635: homocysteine S-methyltransferase YbgG [K00547; EC 2.1.1.10]
  119386639: homocysteine S-methyltransferase YbgG [K00547; EC 2.1.1.10]
  119388760: LOW QUALITY PROTEIN: uncharacterized protein LOC119388760 [K00547; EC 2.1.1.10]
  119375018: methionine synthase-like [K00548; EC 2.1.1.13]

The pathway described above: Folate transport and metabolism - Rhipicephalus sanguineus (brown dog tick)
KEGG pathway rsan04981
Class: Organismal Systems > Digestive system
